Folate biosynthesis in Methanothermus fervidus DSM 2088

Genome GCF_000166095.1 (Euryarchaeota); 3 of 9 orthologous groups present.

- FolE2, GTP cyclohydrolase II (COG1469; EC 3.5.4.16): MFER_RS02000 (WP_013413477.1, 315 aa)
  GTP + H2O = 7,8-dihydroneopterin 3'-triphosphate + formate + H(+)
- NIF3, GTP cyclohydrolase II (COG0327; EC 3.5.4.16): MFER_RS03905 (WP_013413846.1, 233 aa)
  GTP + H2O = 7,8-dihydroneopterin 3'-triphosphate + formate + H(+)
- FolP, Dihydropteroate synthase (COG0294; EC 2.5.1.15): MFER_RS01850 (WP_013413447.1, 521 aa)
  (7,8-dihydropterin-6-yl)methyl diphosphate + 4-aminobenzoate = 7,8-dihydropteroate + diphosphate
Not found in this genome: FolE (COG0302), PhoA (COG1785), FolB (COG1539), FolK (COG0801), FolC (COG0285), FolA (COG0262)
